Organism: Caldicellulosiruptor acetigenus I77R1B. Proteins placed by automatic annotation (unreviewed entries).

Sub-pathway: L-valine from pyruvate
Step 1 of 4: acetolactate synthase (EC 2.2.1.6). Genes: Calkr_1820 (E4S439), Calkr_1821 (E4S440), Calkr_1516 (E4S9E6)
  2 pyruvate + H(+) = (2S)-2-acetolactate + CO2 [RHEA:25249]
Step 2 of 4: ketol-acid reductoisomerase (NADP(+)) (EC 1.1.1.86); ketol-acid reductoisomerase [NAD(P)(+)] (EC 1.1.1.383). Genes: ilvC (Calkr_1819, E4S438)
  (2R)-2,3-dihydroxy-3-methylbutanoate + NADP(+) = (2S)-2-acetolactate + NADPH + H(+) [RHEA:22068]
  (2R,3R)-2,3-dihydroxy-3-methylpentanoate + NADP(+) = (S)-2-ethyl-2-hydroxy-3-oxobutanoate + NADPH + H(+) [RHEA:13493]
Step 3 of 4: dihydroxy-acid dehydratase (EC 4.2.1.9). Genes: ilvD (Calkr_1517, E4S9E7)
  (2R,3R)-2,3-dihydroxy-3-methylpentanoate = (S)-3-methyl-2-oxopentanoate + H2O [RHEA:27694]
  (2R)-2,3-dihydroxy-3-methylbutanoate = 3-methyl-2-oxobutanoate + H2O [RHEA:24809]
Step 4 of 4: branched-chain-amino-acid transaminase (EC 2.6.1.42). Genes: ilvE (Calkr_1518, E4S9E8)
  L-isoleucine + 2-oxoglutarate = (S)-3-methyl-2-oxopentanoate + L-glutamate [RHEA:24801]
  L-valine + 2-oxoglutarate = 3-methyl-2-oxobutanoate + L-glutamate [RHEA:24813]
  L-leucine + 2-oxoglutarate = 4-methyl-2-oxopentanoate + L-glutamate [RHEA:18321]

Pathway: L-valine biosynthesis (amino-acid biosynthesis) in Caldicellulosiruptor acetigenus I77R1B.
